# Sulfur metabolism - Lactobacillus helveticus CNRZ32
KEGG pathway lhv00920
Organism: Lactobacillus helveticus CNRZ32 (Prokaryotes > Bacteria > Bacilli > Lactobacillus)
Genes are placed on KEGG's reference pathway by orthology. The organism may not use every step.
Class: Metabolism > Energy metabolism

Cysteine biosynthesis, serine => cysteine (module M00021, complete in this genome):
1) L-Serine => O-Acetyl-L-serine. L-Serine + Acetyl-CoA <=> O-Acetyl-L-serine + CoA (R00586, EC 2.3.1.30). Catalysed by serine O-acetyltransferase: lhe_0319; serine O-acetyltransferase: lhe_1257.
2) O-Acetyl-L-serine + Hydrogen sulfide => L-Cysteine. O-Acetyl-L-serine + Hydrogen sulfide <=> L-Cysteine + Acetate (R00897, EC 2.5.1.47). Catalysed by cysteine synthase: lhe_0317.

Further reactions:
- 3'-Phosphoadenylyl sulfate => Adenylyl sulfate. 3'-Phosphoadenylyl sulfate + H2O <=> Adenylyl sulfate + Orthophosphate (R00508, EC 3.1.3.7). Catalysed by bifunctional oligoribonuclease and PAP phosphatase NrnA: lhe_1665.

Modules complete in this genome:
- Cysteine biosynthesis, serine => cysteine (M00021)
